Transport, Inner Membrane in Loktanella soesokkakensis CECT 8367
Subsystem of EMBL GEMs Loktanella soesokkakensis CECT 8367, a genome-scale metabolic model of Loktanella soesokkakensis CECT 8367. It holds 108 reactions and 63 genes.
The model file names no subsystems; reactions are grouped by the subsystem or pathway that their identifiers have in BiGG, VMH, KEGG or MetaCyc, so a group may be only a fragment of its pathway.

1. 1,4-alpha-D-glucan transport via ABC system (periplasm) (14GLUCANabcpp)
   ATP [cytosol] + H2O [cytosol] + 1,4-alpha-D-glucan [periplasm] -> 1,4-alpha-D-glucan [cytosol] + ADP [cytosol] + H+ [cytosol] + Phosphate [cytosol]
   Genes: (CLV79_RS15345 [WP_085894825_1] and malG [WP_085896788_1] and malF [WP_085896789_1] and malE [WP_085896790_1]) or (malG [WP_085896788_1] and malF [WP_085896789_1] and malE [WP_085896790_1] and CLV79_RS12390 [WP_085897197_1])

2. 2-Acyl-sn-glycero-3-phosphoethanolamine (n-C12:0) transporter via facilitated diffusion (periplasm) (2AGPE120tipp)
   2-Acyl-sn-glycero-3-phosphoethanolamine (n-C12:0) [periplasm] -> 2-Acyl-sn-glycero-3-phosphoethanolamine (n-C12:0) [cytosol]

3. 2-Acyl-sn-glycero-3-phosphoethanolamine (n-C14:0) transporter via facilitated diffusion (periplasm) (2AGPE140tipp)
   2-Acyl-sn-glycero-3-phosphoethanolamine (n-C14:0) [periplasm] -> 2-Acyl-sn-glycero-3-phosphoethanolamine (n-C14:0) [cytosol]

4. 2-Acyl-sn-glycero-3-phosphoethanolamine (n-C14:1) transporter via facilitated diffusion (periplasm) (2AGPE141tipp)
   2-Acyl-sn-glycero-3-phosphoethanolamine (n-C14:1) [periplasm] -> 2-Acyl-sn-glycero-3-phosphoethanolamine (n-C14:1) [cytosol]

5. 2-Acyl-sn-glycero-3-phosphoethanolamine (n-C16:0) transporter via facilitated diffusion (periplasm) (2AGPE160tipp)
   2-Acyl-sn-glycero-3-phosphoethanolamine (n-C16:0) [periplasm] -> 2-Acyl-sn-glycero-3-phosphoethanolamine (n-C16:0) [cytosol]

6. 2-Acyl-sn-glycero-3-phosphoethanolamine (n-C16:1) transporter via facilitated diffusion (periplasm) (2AGPE161tipp)
   2-Acyl-sn-glycero-3-phosphoethanolamine (n-C16:1) [periplasm] -> 2-Acyl-sn-glycero-3-phosphoethanolamine (n-C16:1) [cytosol]

7. 2-Acyl-sn-glycero-3-phosphoethanolamine (n-C18:0) transporter via facilitated diffusion (periplasm) (2AGPE180tipp)
   2-Acyl-sn-glycero-3-phosphoethanolamine (n-C18:0) [periplasm] -> 2-Acyl-sn-glycero-3-phosphoethanolamine (n-C18:0) [cytosol]

8. 2-Acyl-sn-glycero-3-phosphoethanolamine (n-C18:1) transporter via facilitated diffusion (periplasm) (2AGPE181tipp)
   2-Acyl-sn-glycero-3-phosphoethanolamine (n-C18:1) [periplasm] -> 2-Acyl-sn-glycero-3-phosphoethanolamine (n-C18:1) [cytosol]

9. 2-Acyl-sn-glycero-3-phosphoglycerol (n-C14:1) transporter via facilitated diffusion (periplasm) (2AGPG141tipp)
   2-Acyl-sn-glycero-3-phosphoglycerol (n-C14:1) [periplasm] -> 2-Acyl-sn-glycero-3-phosphoglycerol (n-C14:1) [cytosol]

10. H+/Isovalerate symport (periplasm) (3MBt2pp)
   H+ [periplasm] + 3-Methylbutanoic acid [periplasm] -> H+ [cytosol] + 3-Methylbutanoic acid [cytosol]
   Genes: CLV79_RS09550 [WP_085896321_1]

11. Na+/Isovalerate symport (periplasm) (3MBt4pp)
   Sodium [periplasm] + 3-Methylbutanoic acid [periplasm] -> Sodium [cytosol] + 3-Methylbutanoic acid [cytosol]
   Genes: CLV79_RS09550 [WP_085896321_1]

12. 4 hydroxyphenylacetate transport in via proton symport periplasm (4HOXPACt2pp)
   H+ [periplasm] + 4-Hydroxyphenylacetate [periplasm] -> H+ [cytosol] + 4-Hydroxyphenylacetate [cytosol]
   Genes: hutC [WP_085897047_1]

13. Acetate reversible transport via proton symport (periplasm) (ACt2rpp)
   Acetate [periplasm] + H+ [periplasm] <-> Acetate [cytosol] + H+ [cytosol]
   Genes: CLV79_RS09550 [WP_085896321_1]

14. Na+/Acetate symport (periplasm) (ACt4pp)
   Acetate [periplasm] + Sodium [periplasm] <-> Acetate [cytosol] + Sodium [cytosol]
   Genes: CLV79_RS09550 [WP_085896321_1]

15. D-alanyl-D-alanine (DalaDala) transport via ABC system (periplasm) (ALAALAabcpp)
   ATP [cytosol] + H2O [cytosol] + D-Alanyl-D-alanine [periplasm] -> ADP [cytosol] + D-Alanyl-D-alanine [cytosol] + H+ [cytosol] + Phosphate [cytosol]
   Genes: CLV79_RS03795 [WP_085895660_1] and CLV79_RS03800 [WP_085895661_1] and CLV79_RS03805 [WP_085895662_1] and CLV79_RS03810 [WP_085895663_1] and WP_085895895.1

16. L-aspartate transport via ABC system (periplasm) (ASPabcpp), EC 3.6.3.21
   ATP [cytosol] + H2O [cytosol] + L-Aspartate [periplasm] -> ADP [cytosol] + L-Aspartate [cytosol] + H+ [cytosol] + Phosphate [cytosol]
   Genes: CLV79_RS02565 [WP_085894954_1] and CLV79_RS02560 [WP_085894955_1] and CLV79_RS02555 [WP_085894956_1] and CLV79_RS02550 [WP_085894957_1]

17. Butanesulfonate transport via ABC system (periplasm) (BUTSO3abcpp)
   ATP [cytosol] + H2O [cytosol] + Butanesulfonate [periplasm] -> ADP [cytosol] + Butanesulfonate [cytosol] + H+ [cytosol] + Phosphate [cytosol]
   Genes: CLV79_RS09265 [WP_085896371_1] and CLV79_RS09260 [WP_085896372_1] and tauA [WP_085896373_1]

18. Butyrate transport via proton symport, reversible (periplasm) (BUTt2rpp)
   Butyrate (n-C4:0) [periplasm] + H+ [periplasm] <-> Butyrate (n-C4:0) [cytosol] + H+ [cytosol]
   Genes: CLV79_RS09550 [WP_085896321_1]

19. Butyrate transport via sodium symport (periplasm) (BUTt4pp)
   Butyrate (n-C4:0) [periplasm] + Sodium [periplasm] -> Butyrate (n-C4:0) [cytosol] + Sodium [cytosol]
   Genes: CLV79_RS09550 [WP_085896321_1]

20. Calcium transport via ABC system (periplasm) (CA2abcpp), EC 3.6.3.8
   ATP [cytosol] + H2O [cytosol] + Calcium [periplasm] -> ADP [cytosol] + Calcium [cytosol] + H+ [cytosol] + Phosphate [cytosol]
   Genes: CLV79_RS04700 [WP_085895908_1]

21. Catechol transport via diffusion   periplasm (CATECHOLtpp)
   Catechol [periplasm] <-> Catechol [cytosol]

22. L-Cysteinylglycine (Cys-Gly) transport via ABC system (periplasm) (CGLYabcpp)
   ATP [cytosol] + H2O [cytosol] + Cys-Gly [periplasm] -> ADP [cytosol] + Cys-Gly [cytosol] + H+ [cytosol] + Phosphate [cytosol]
   Genes: CLV79_RS03795 [WP_085895660_1] and CLV79_RS03800 [WP_085895661_1] and CLV79_RS03805 [WP_085895662_1] and CLV79_RS03810 [WP_085895663_1] and WP_085895895.1

23. Choline transport via proton symport (periplasm) (CHLt2pp)
   Choline [periplasm] + H+ [periplasm] -> Choline [cytosol] + H+ [cytosol]
   Genes: CLV79_RS04630 [WP_085895807_1]

24. CO2 transporter via diffusion (periplasm) (CO2tpp)
   CO2 [periplasm] <-> CO2 [cytosol]
   Genes: none (spontaneous)

25. D-alanine transport in via proton symport (periplasm) (DALAt2pp)
   D-Alanine [periplasm] + H+ [periplasm] -> D-Alanine [cytosol] + H+ [cytosol]

26. D-arabinose transport via proton antiport (periplasm) (DARBt3ipp)
   H+ [periplasm] + D Arabinose [cytosol] -> H+ [cytosol] + D Arabinose [periplasm]
   Genes: CLV79_RS09210 [WP_085896382_1]

27. 1-deoxy-d-xyluose transport (DXYLUDtpp)
   H+ [periplasm] + 1-deoxy-D-xylulose [periplasm] -> 1-deoxy-D-xylulose [cytosol] + H+ [cytosol]

28. Ethanesulfonate transport via ABC system (periplasm) (ETHSO3abcpp)
   ATP [cytosol] + H2O [cytosol] + Ethanesulfonate [periplasm] -> ADP [cytosol] + Ethanesulfonate [cytosol] + H+ [cytosol] + Phosphate [cytosol]
   Genes: CLV79_RS09265 [WP_085896371_1] and CLV79_RS09260 [WP_085896372_1] and tauA [WP_085896373_1]

29. Ethanol reversible transport via diffusion (periplasm) (ETOHtrpp)
   Ethanol [periplasm] <-> Ethanol [cytosol]
   Genes: none (spontaneous)

30. Iron (II) transport via ABC system (GTP) (periplasm) (FE2Gabcpp)
   GTP [cytosol] + H2O [cytosol] + Fe2+ [periplasm] -> Fe2+ [cytosol] + GDP [cytosol] + H+ [cytosol] + Phosphate [cytosol]
   Genes: hflX [WP_085896584_1]

31. Iron (III) transport via ABC system (GTP) (periplasm) (FE3Gabcpp)
   GTP [cytosol] + H2O [cytosol] + Fe3+ [periplasm] -> Fe3+ [cytosol] + GDP [cytosol] + H+ [cytosol] + Phosphate [cytosol]
   Genes: hflX [WP_085896584_1]

32. Enterochelin transport2 via ABC system periplasm (FEENTER2tpp)
   ATP [cytosol] + Enterochelin [cytosol] + H2O [cytosol] -> ADP [cytosol] + H+ [cytosol] + Phosphate [cytosol] + Enterochelin [periplasm]
   Genes: CLV79_RS00270 [WP_085895391_1]

33. D-galacturonate transport via proton symport, reversible (periplasm) (GALURt2rpp)
   D-Galacturonate [periplasm] + H+ [periplasm] <-> D-Galacturonate [cytosol] + H+ [cytosol]

34. D-gluconate transport via proton symport, reversible (periplasm) (GLCNt2rpp)
   D-Gluconate [periplasm] + H+ [periplasm] <-> D-Gluconate [cytosol] + H+ [cytosol]

35. L-glutamate transport via ABC system (periplasm) (GLUabcpp), EC 3.6.3.21
   ATP [cytosol] + H2O [cytosol] + L-Glutamate [periplasm] -> ADP [cytosol] + L-Glutamate [cytosol] + H+ [cytosol] + Phosphate [cytosol]
   Genes: CLV79_RS02565 [WP_085894954_1] and CLV79_RS02560 [WP_085894955_1] and CLV79_RS02555 [WP_085894956_1] and CLV79_RS02550 [WP_085894957_1]

36. Glycine betaine transport via ABC system (periplasm) (GLYBabcpp)
   ATP [cytosol] + H2O [cytosol] + Glycine betaine [periplasm] -> ADP [cytosol] + Glycine betaine [cytosol] + H+ [cytosol] + Phosphate [cytosol]
   Genes: choV [WP_085894511_1] and choW [WP_085894512_1] and CLV79_RS06385 [WP_085894513_1]

37. Glycerol-3-phosphate : phosphate antiporter (periplasm) (GLYC3Pt6pp)
   Phosphate [cytosol] + Glycerol 3-phosphate [periplasm] -> Glycerol 3-phosphate [cytosol] + Phosphate [periplasm]

38. Glycerol transport via channel (periplasm) (GLYCtpp)
   Glycerol [cytosol] <-> Glycerol [periplasm]
   Genes: none (spontaneous)

39. Reduced glutathione via ABC system (periplasm) (GTHRDabcpp)
   ATP [cytosol] + H2O [cytosol] + Reduced glutathione [periplasm] -> ADP [cytosol] + Reduced glutathione [cytosol] + H+ [cytosol] + Phosphate [cytosol]
   Genes: (CLV79_RS02815 [WP_085895489_1] and CLV79_RS02820 [WP_085895490_1] and WP_085896336.1 and CLV79_RS10805 [WP_085897030_1]) or (CLV79_RS02815 [WP_085895489_1] and WP_085896336.1 and CLV79_RS09450 [WP_085896338_1] and CLV79_RS10805 [WP_085897030_1])

40. H2O transport via diffusion (periplasm) (H2Otpp)
   H2O [periplasm] <-> H2O [cytosol]
   Genes: CLV79_RS04025 [WP_085895699_1] (can also be spontaneous)

41. H2s transport (periplasm) (H2St1pp)
   Hydrogen sulfide [cytosol] -> Hydrogen sulfide [periplasm]
   Genes: none (spontaneous)

42. L-isoleucine transport via ABC system (periplasm) (ILEabcpp)
   ATP [cytosol] + H2O [cytosol] + L-Isoleucine [periplasm] -> ADP [cytosol] + H+ [cytosol] + L-Isoleucine [cytosol] + Phosphate [cytosol]
   Genes: (CLV79_RS02565 [WP_085894954_1] and CLV79_RS02560 [WP_085894955_1] and CLV79_RS02555 [WP_085894956_1] and CLV79_RS02550 [WP_085894957_1]) or (CLV79_RS15130 [WP_085894864_1] and CLV79_RS15125 [WP_085894865_1] and CLV79_RS03775 [WP_085895657_1] and CLV79_RS03780 [WP_085895658_1] and CLV79_RS10220 [WP_085896609_1]) or (CLV79_RS03760 [WP_085895655_1] and CLV79_RS03765 [WP_085895656_1] and CLV79_RS03775 [WP_085895657_1] and CLV79_RS03780 [WP_085895658_1] and CLV79_RS03770 [WP_085895894_1])

43. Isethionate transport via ABC system (periplasm) (ISETACabcpp)
   ATP [cytosol] + H2O [cytosol] + Isethionic acid [periplasm] -> ADP [cytosol] + H+ [cytosol] + Isethionic acid [cytosol] + Phosphate [cytosol]
   Genes: CLV79_RS09265 [WP_085896371_1] and CLV79_RS09260 [WP_085896372_1] and tauA [WP_085896373_1]

44. KDO(2)-lipid IV A transport via ABC system (periplasm) (K2L4Aabcpp)
   ATP [cytosol] + H2O [cytosol] + KDO(2)-lipid IV(A) [cytosol] -> ADP [cytosol] + H+ [cytosol] + Phosphate [cytosol] + KDO(2)-lipid IV(A) [periplasm]
   Genes: CLV79_RS13010 [WP_085897084_1]

45. L-leucine transport via ABC system (periplasm) (LEUabcpp)
   ATP [cytosol] + H2O [cytosol] + L-Leucine [periplasm] -> ADP [cytosol] + H+ [cytosol] + L-Leucine [cytosol] + Phosphate [cytosol]
   Genes: (CLV79_RS02565 [WP_085894954_1] and CLV79_RS02560 [WP_085894955_1] and CLV79_RS02555 [WP_085894956_1] and CLV79_RS02550 [WP_085894957_1]) or (CLV79_RS03775 [WP_085895657_1] and CLV79_RS10230 [WP_085896607_1] and CLV79_RS10220 [WP_085896609_1] and CLV79_RS16670 [WP_085897703_1]) or (CLV79_RS15130 [WP_085894864_1] and CLV79_RS15125 [WP_085894865_1] and CLV79_RS03775 [WP_085895657_1] and CLV79_RS03780 [WP_085895658_1] and CLV79_RS10220 [WP_085896609_1]) or (CLV79_RS03760 [WP_085895655_1] and CLV79_RS03765 [WP_085895656_1] and CLV79_RS03775 [WP_085895657_1] and CLV79_RS03780 [WP_085895658_1] and CLV79_RS03770 [WP_085895894_1]) or (CLV79_RS10240 [WP_085896605_1] and CLV79_RS10235 [WP_085896606_1] and CLV79_RS10230 [WP_085896607_1] and CLV79_RS10225 [WP_085896608_1] and CLV79_RS10220 [WP_085896609_1])

46. L-lysine transport out via proton antiport (cytoplasm to periplasm) (LYSt3pp)
   L-Lysine [cytosol] + H+ [periplasm] -> H+ [cytosol] + L-Lysine [periplasm]
   Genes: CLV79_RS06405 [WP_085894510_1] or CLV79_RS07390 [WP_085896208_1]

47. Maltose transport via ABC system (periplasm) (MALTabcpp), EC 3.6.3.19
   ATP [cytosol] + H2O [cytosol] + Maltose [periplasm] -> ADP [cytosol] + H+ [cytosol] + Maltose [cytosol] + Phosphate [cytosol]
   Genes: (CLV79_RS15345 [WP_085894825_1] and malG [WP_085896788_1] and malF [WP_085896789_1] and malE [WP_085896790_1]) or (malG [WP_085896788_1] and malF [WP_085896789_1] and malE [WP_085896790_1] and CLV79_RS12390 [WP_085897197_1])

48. Maltohexaose transport via ABC system (periplasm) (MALTHXabcpp)
   ATP [cytosol] + H2O [cytosol] + Maltohexaose [periplasm] -> ADP [cytosol] + H+ [cytosol] + Maltohexaose [cytosol] + Phosphate [cytosol]
   Genes: (CLV79_RS15345 [WP_085894825_1] and malG [WP_085896788_1] and malF [WP_085896789_1] and malE [WP_085896790_1]) or (malG [WP_085896788_1] and malF [WP_085896789_1] and malE [WP_085896790_1] and CLV79_RS12390 [WP_085897197_1])

49. Maltopentaose transport via ABC system (periplasm) (MALTPTabcpp)
   ATP [cytosol] + H2O [cytosol] + Maltopentaose [periplasm] -> ADP [cytosol] + H+ [cytosol] + Maltopentaose [cytosol] + Phosphate [cytosol]
   Genes: (CLV79_RS15345 [WP_085894825_1] and malG [WP_085896788_1] and malF [WP_085896789_1] and malE [WP_085896790_1]) or (malG [WP_085896788_1] and malF [WP_085896789_1] and malE [WP_085896790_1] and CLV79_RS12390 [WP_085897197_1])

50. Maltotriose transport via ABC system (periplasm) (MALTTRabcpp), EC 3.6.3
   ATP [cytosol] + H2O [cytosol] + Maltotriose [periplasm] -> ADP [cytosol] + H+ [cytosol] + Maltotriose [cytosol] + Phosphate [cytosol]
   Genes: (CLV79_RS15345 [WP_085894825_1] and malG [WP_085896788_1] and malF [WP_085896789_1] and malE [WP_085896790_1]) or (malG [WP_085896788_1] and malF [WP_085896789_1] and malE [WP_085896790_1] and CLV79_RS12390 [WP_085897197_1])

51. Maltotetraose transport via ABC system (periplasm) (MALTTTRabcpp), EC 3.6.3
   ATP [cytosol] + H2O [cytosol] + Maltotetraose [periplasm] -> ADP [cytosol] + H+ [cytosol] + Maltotetraose [cytosol] + Phosphate [cytosol]
   Genes: (CLV79_RS15345 [WP_085894825_1] and malG [WP_085896788_1] and malF [WP_085896789_1] and malE [WP_085896790_1]) or (malG [WP_085896788_1] and malF [WP_085896789_1] and malE [WP_085896790_1] and CLV79_RS12390 [WP_085897197_1])

52. Methanol reversible transport via diffusion (periplasm) (MEOHtrpp)
   Methanol [periplasm] <-> Methanol [cytosol]
   Genes: none (spontaneous)

53. Methanesulfonate transport via ABC system (periplasm) (MSO3abcpp)
   ATP [cytosol] + H2O [cytosol] + Methanesulfonate [periplasm] -> ADP [cytosol] + H+ [cytosol] + Methanesulfonate [cytosol] + Phosphate [cytosol]
   Genes: CLV79_RS09265 [WP_085896371_1] and CLV79_RS09260 [WP_085896372_1] and tauA [WP_085896373_1]

54. Nitrate transport in via proton symport (periplasm) (NO3t2pp)
   H+ [periplasm] + Nitrate [periplasm] -> H+ [cytosol] + Nitrate [cytosol]

55. Oxalate:Formate antiporter (periplasm) (OXFOt4pp)
   Formate [cytosol] + Oxalate [periplasm] <-> Oxalate [cytosol] + Formate [periplasm]

56. Phosphatidate transport via ABC system (n-C12:0, periplasm) (PA120abcpp)
   ATP [cytosol] + H2O [cytosol] + 1,2-didodecanoyl-sn-glycerol 3-phosphate [cytosol] -> ADP [cytosol] + H+ [cytosol] + Phosphate [cytosol] + 1,2-didodecanoyl-sn-glycerol 3-phosphate [periplasm]
   Genes: CLV79_RS13010 [WP_085897084_1]

57. Phosphatidate transport via ABC system (n-C14:0, periplasm) (PA140abcpp)
   ATP [cytosol] + H2O [cytosol] + 1,2-ditetradecanoyl-sn-glycerol 3-phosphate [cytosol] -> ADP [cytosol] + H+ [cytosol] + Phosphate [cytosol] + 1,2-ditetradecanoyl-sn-glycerol 3-phosphate [periplasm]
   Genes: CLV79_RS13010 [WP_085897084_1]

58. Phosphatidate transport via ABC system (n-C14:1, periplasm) (PA141abcpp)
   ATP [cytosol] + H2O [cytosol] + 1,2-ditetradec-7-enoyl-sn-glycerol 3-phosphate [cytosol] -> ADP [cytosol] + H+ [cytosol] + Phosphate [cytosol] + 1,2-ditetradec-7-enoyl-sn-glycerol 3-phosphate [periplasm]
   Genes: CLV79_RS13010 [WP_085897084_1]

59. Phosphatidate transport via ABC system (n-C16:0, periplasm) (PA160abcpp)
   ATP [cytosol] + H2O [cytosol] + 1,2-dihexadecanoyl-sn-glycerol 3-phosphate [cytosol] -> ADP [cytosol] + H+ [cytosol] + Phosphate [cytosol] + 1,2-dihexadecanoyl-sn-glycerol 3-phosphate [periplasm]
   Genes: CLV79_RS13010 [WP_085897084_1]

60. Phosphatidate transport via ABC system (n-C16:1, periplasm) (PA161abcpp)
   ATP [cytosol] + H2O [cytosol] + 1,2-dihexadec-9-enoyl-sn-glycerol 3-phosphate [cytosol] -> ADP [cytosol] + H+ [cytosol] + Phosphate [cytosol] + 1,2-dihexadec-9-enoyl-sn-glycerol 3-phosphate [periplasm]
   Genes: CLV79_RS13010 [WP_085897084_1]

61. Phosphatidate transport via ABC system (n-C18:0, periplasm) (PA180abcpp)
   ATP [cytosol] + H2O [cytosol] + 1,2-dioctadecanoyl-sn-glycerol 3-phosphate [cytosol] -> ADP [cytosol] + H+ [cytosol] + Phosphate [cytosol] + 1,2-dioctadecanoyl-sn-glycerol 3-phosphate [periplasm]
   Genes: CLV79_RS13010 [WP_085897084_1]

62. Phosphatidate transport via ABC system (n-C18:1, periplasm) (PA181abcpp)
   ATP [cytosol] + H2O [cytosol] + 1,2-dioctadec-11-enoyl-sn-glycerol 3-phosphate [cytosol] -> ADP [cytosol] + H+ [cytosol] + Phosphate [cytosol] + 1,2-dioctadec-11-enoyl-sn-glycerol 3-phosphate [periplasm]
   Genes: CLV79_RS13010 [WP_085897084_1]

63. Phenylacetic acid transport via sodium symport MSF (PACt3)
   Sodium [periplasm] + Phenylacetic acid [periplasm] <-> Sodium [cytosol] + Phenylacetic acid [cytosol]

64. Phosphatidylethanolamine transport via ABC system (n-C12:0, periplasm) (PE120abcpp)
   ATP [cytosol] + H2O [cytosol] + Phosphatidylethanolamine (didodecanoyl, n-C12:0) [cytosol] -> ADP [cytosol] + H+ [cytosol] + Phosphate [cytosol] + Phosphatidylethanolamine (didodecanoyl, n-C12:0) [periplasm]
   Genes: CLV79_RS13010 [WP_085897084_1] or CLV79_RS13685 [WP_085897483_1]

65. Phosphatidylethanolamine transport via ABC system (n-C14:0, periplasm) (PE140abcpp)
   ATP [cytosol] + H2O [cytosol] + Phosphatidylethanolamine (ditetradecanoyl, n-C14:0) [cytosol] -> ADP [cytosol] + H+ [cytosol] + Phosphate [cytosol] + Phosphatidylethanolamine (ditetradecanoyl, n-C14:0) [periplasm]
   Genes: CLV79_RS13010 [WP_085897084_1]

66. Phosphatidylethanolamine transport via ABC system (n-C14:1, periplasm) (PE141abcpp)
   ATP [cytosol] + H2O [cytosol] + Phosphatidylethanolamine (ditetradec-7-enoyl, n-C14:1) [cytosol] -> ADP [cytosol] + H+ [cytosol] + Phosphate [cytosol] + Phosphatidylethanolamine (ditetradec-7-enoyl, n-C14:1) [periplasm]
   Genes: CLV79_RS13010 [WP_085897084_1]

67. Phosphatidylethanolamine transport via ABC system (n-C16:0, periplasm) (PE160abcpp)
   ATP [cytosol] + H2O [cytosol] + Phosphatidylethanolamine (dihexadecanoyl, n-C16:0) [cytosol] -> ADP [cytosol] + H+ [cytosol] + Phosphate [cytosol] + Phosphatidylethanolamine (dihexadecanoyl, n-C16:0) [periplasm]
   Genes: CLV79_RS13010 [WP_085897084_1] or CLV79_RS13685 [WP_085897483_1]

68. Phosphatidylethanolamine transport via ABC system (n-C16:1, periplasm) (PE161abcpp)
   ATP [cytosol] + H2O [cytosol] + Phosphatidylethanolamine (dihexadec-9enoyl, n-C16:1) [cytosol] -> ADP [cytosol] + H+ [cytosol] + Phosphate [cytosol] + Phosphatidylethanolamine (dihexadec-9enoyl, n-C16:1) [periplasm]
   Genes: CLV79_RS13010 [WP_085897084_1] or CLV79_RS13685 [WP_085897483_1]

69. Phosphatidylethanolamine transport via ABC system (n-C18:0, periplasm) (PE180abcpp)
   ATP [cytosol] + H2O [cytosol] + Phosphatidylethanolamine (dioctadecanoyl, n-C18:0) [cytosol] -> ADP [cytosol] + H+ [cytosol] + Phosphate [cytosol] + Phosphatidylethanolamine (dioctadecanoyl, n-C18:0) [periplasm]
   Genes: CLV79_RS13010 [WP_085897084_1] or CLV79_RS13685 [WP_085897483_1]

70. Phosphatidylethanolamine transport via ABC system (n-C18:1, periplasm) (PE181abcpp)
   ATP [cytosol] + H2O [cytosol] + Phosphatidylethanolamine (dioctadec-11-enoyl, n-C18:1) [cytosol] -> ADP [cytosol] + H+ [cytosol] + Phosphate [cytosol] + Phosphatidylethanolamine (dioctadec-11-enoyl, n-C18:1) [periplasm]
   Genes: CLV79_RS13010 [WP_085897084_1] or CLV79_RS13685 [WP_085897483_1]

71. Phosphatidylglycerol transport via ABC system (n-C12:0, periplasm) (PG120abcpp)
   ATP [cytosol] + H2O [cytosol] + Phosphatidylglycerol (didodecanoyl, n-C12:0) [cytosol] -> ADP [cytosol] + H+ [cytosol] + Phosphate [cytosol] + Phosphatidylglycerol (didodecanoyl, n-C12:0) [periplasm]
   Genes: CLV79_RS13010 [WP_085897084_1]

72. Phosphatidylglycerol transport via ABC system (n-C14:0, periplasm) (PG140abcpp)
   ATP [cytosol] + H2O [cytosol] + Phosphatidylglycerol (ditetradecanoyl, n-C14:0) [cytosol] -> ADP [cytosol] + H+ [cytosol] + Phosphate [cytosol] + Phosphatidylglycerol (ditetradecanoyl, n-C14:0) [periplasm]
   Genes: CLV79_RS13010 [WP_085897084_1]

73. Phosphatidylglycerol transport via ABC system (n-C14:1, periplasm) (PG141abcpp)
   ATP [cytosol] + H2O [cytosol] + Phosphatidylglycerol (ditetradec-7-enoyl, n-C14:1) [cytosol] -> ADP [cytosol] + H+ [cytosol] + Phosphate [cytosol] + Phosphatidylglycerol (ditetradec-7-enoyl, n-C14:1) [periplasm]
   Genes: CLV79_RS13010 [WP_085897084_1]

74. Phosphatidylglycerol transport via ABC system (n-C16:0, periplasm) (PG160abcpp)
   ATP [cytosol] + H2O [cytosol] + Phosphatidylglycerol (dihexadecanoyl, n-C16:0) [cytosol] -> ADP [cytosol] + H+ [cytosol] + Phosphate [cytosol] + Phosphatidylglycerol (dihexadecanoyl, n-C16:0) [periplasm]
   Genes: CLV79_RS13010 [WP_085897084_1]

75. Phosphatidylglycerol transport via ABC system (n-C16:1, periplasm) (PG161abcpp)
   ATP [cytosol] + H2O [cytosol] + Phosphatidylglycerol (dihexadec-9-enoyl, n-C16:1) [cytosol] -> ADP [cytosol] + H+ [cytosol] + Phosphate [cytosol] + Phosphatidylglycerol (dihexadec-9-enoyl, n-C16:1) [periplasm]
   Genes: CLV79_RS13010 [WP_085897084_1]

76. Phosphatidylglycerol transport via ABC system (n-C18:0, periplasm) (PG180abcpp)
   ATP [cytosol] + H2O [cytosol] + Phosphatidylglycerol (dioctadecanoyl, n-C18:0) [cytosol] -> ADP [cytosol] + H+ [cytosol] + Phosphate [cytosol] + Phosphatidylglycerol (dioctadecanoyl, n-C18:0) [periplasm]
   Genes: CLV79_RS13010 [WP_085897084_1]

77. Phosphatidylglycerol transport via ABC system (n-C18:1, periplasm) (PG181abcpp)
   ATP [cytosol] + H2O [cytosol] + Phosphatidylglycerol (dioctadec-11-enoyl, n-C18:1) [cytosol] -> ADP [cytosol] + H+ [cytosol] + Phosphate [cytosol] + Phosphatidylglycerol (dioctadec-11-enoyl, n-C18:1) [periplasm]
   Genes: CLV79_RS13010 [WP_085897084_1]

78. Phosphatidylglycerophosphate transport via ABC system (n-C12:0, periplasm) (PGP120abcpp)
   ATP [cytosol] + H2O [cytosol] + Phosphatidylglycerophosphate (didodecanoyl, n-C12:0) [cytosol] -> ADP [cytosol] + H+ [cytosol] + Phosphate [cytosol] + Phosphatidylglycerophosphate (didodecanoyl, n-C12:0) [periplasm]
   Genes: CLV79_RS13010 [WP_085897084_1] or CLV79_RS13685 [WP_085897483_1]

79. Phosphatidylglycerophosphate transport via ABC system (n-C14:0, periplasm) (PGP140abcpp)
   ATP [cytosol] + H2O [cytosol] + Phosphatidylglycerophosphate (ditetradecanoyl, n-C14:0) [cytosol] -> ADP [cytosol] + H+ [cytosol] + Phosphate [cytosol] + Phosphatidylglycerophosphate (ditetradecanoyl, n-C14:0) [periplasm]
   Genes: CLV79_RS13010 [WP_085897084_1]

80. Phosphatidylglycerophosphate transport via ABC system (n-C14:1, periplasm) (PGP141abcpp)
   ATP [cytosol] + H2O [cytosol] + Phosphatidylglycerophosphate (ditetradec-7-enoyl, n-C14:1) [cytosol] -> ADP [cytosol] + H+ [cytosol] + Phosphate [cytosol] + Phosphatidylglycerophosphate (ditetradec-7-enoyl, n-C14:1) [periplasm]
   Genes: CLV79_RS13010 [WP_085897084_1]

81. Phosphatidylglycerophosphate transport via ABC system (n-C16:0, periplasm) (PGP160abcpp)
   ATP [cytosol] + H2O [cytosol] + Phosphatidylglycerophosphate (dihexadecanoyl, n-C16:0) [cytosol] -> ADP [cytosol] + H+ [cytosol] + Phosphate [cytosol] + Phosphatidylglycerophosphate (dihexadecanoyl, n-C16:0) [periplasm]
   Genes: CLV79_RS13010 [WP_085897084_1] or CLV79_RS13685 [WP_085897483_1]

82. Phosphatidylglycerophosphate transport via ABC system (n-C16:1, periplasm) (PGP161abcpp)
   ATP [cytosol] + H2O [cytosol] + Phosphatidylglycerophosphate (dihexadec-9-enoyl, n-C16:1) [cytosol] -> ADP [cytosol] + H+ [cytosol] + Phosphate [cytosol] + Phosphatidylglycerophosphate (dihexadec-9-enoyl, n-C16:1) [periplasm]
   Genes: CLV79_RS13010 [WP_085897084_1] or CLV79_RS13685 [WP_085897483_1]

83. Phosphatidylglycerophosphate transport via ABC system (n-C18:0, periplasm) (PGP180abcpp)
   ATP [cytosol] + H2O [cytosol] + Phosphatidylglycerophosphate (dioctadecanoyl, n-C18:0) [cytosol] -> ADP [cytosol] + H+ [cytosol] + Phosphate [cytosol] + Phosphatidylglycerophosphate (dioctadecanoyl, n-C18:0) [periplasm]
   Genes: CLV79_RS13010 [WP_085897084_1] or CLV79_RS13685 [WP_085897483_1]

84. Phosphatidylglycerophosphate transport via ABC system (n-C18:1, periplasm) (PGP181abcpp)
   ATP [cytosol] + H2O [cytosol] + Phosphatidylglycerophosphate (dioctadec-11-enoyl, n-C18:1) [cytosol] -> ADP [cytosol] + H+ [cytosol] + Phosphate [cytosol] + Phosphatidylglycerophosphate (dioctadec-11-enoyl, n-C18:1) [periplasm]
   Genes: CLV79_RS13010 [WP_085897084_1] or CLV79_RS13685 [WP_085897483_1]

85. H+/Propionate symporter (periplasm) (PPAt2pp)
   H+ [periplasm] + Propionate (n-C3:0) [periplasm] -> H+ [cytosol] + Propionate (n-C3:0) [cytosol]
   Genes: CLV79_RS09550 [WP_085896321_1]

86. Na+/Propionate symporter (periplasm) (PPAt4pp)
   Sodium [periplasm] + Propionate (n-C3:0) [periplasm] -> Sodium [cytosol] + Propionate (n-C3:0) [cytosol]
   Genes: CLV79_RS09550 [WP_085896321_1]

87. L-proline transport via ABC system (periplasm) (PROabcpp)
   ATP [cytosol] + H2O [cytosol] + L-Proline [periplasm] -> ADP [cytosol] + H+ [cytosol] + Phosphate [cytosol] + L-Proline [cytosol]
   Genes: (choV [WP_085894511_1] and choW [WP_085894512_1] and CLV79_RS06385 [WP_085894513_1]) or (CLV79_RS02565 [WP_085894954_1] and CLV79_RS02560 [WP_085894955_1] and CLV79_RS02555 [WP_085894956_1] and CLV79_RS02550 [WP_085894957_1]) or (CLV79_RS10240 [WP_085896605_1] and CLV79_RS10235 [WP_085896606_1] and CLV79_RS10230 [WP_085896607_1] and CLV79_RS10225 [WP_085896608_1] and CLV79_RS10220 [WP_085896609_1])

88. L-Prolinylglycine (Pro-Gly) transport via ABC system (periplasm) (PROGLYabcpp)
   ATP [cytosol] + H2O [cytosol] + L-Prolinylglycine [periplasm] -> ADP [cytosol] + H+ [cytosol] + Phosphate [cytosol] + L-Prolinylglycine [cytosol]
   Genes: CLV79_RS03795 [WP_085895660_1] and CLV79_RS03800 [WP_085895661_1] and CLV79_RS03805 [WP_085895662_1] and CLV79_RS03810 [WP_085895663_1] and WP_085895895.1

89. Putrescine transport via ABC system (periplasm) (PTRCabcpp), EC 3.6.3.31
   ATP [cytosol] + H2O [cytosol] + Putrescine [periplasm] -> ADP [cytosol] + H+ [cytosol] + Phosphate [cytosol] + Putrescine [cytosol]
   Genes: WP_085894601.1 or (WP_085894601.1 and CLV79_RS05910 [WP_085894602_1] and CLV79_RS05905 [WP_085894603_1] and WP_085894604.1)

90. Pyruvate reversible transport via proton symport (periplasm) (PYRt2rpp)
   H+ [periplasm] + Pyruvate [periplasm] <-> H+ [cytosol] + Pyruvate [cytosol]
   Genes: CLV79_RS09550 [WP_085896321_1]

91. Pyruvate transport via sodium symport (PYRt4pp)
   Sodium [periplasm] + Pyruvate [periplasm] -> Sodium [cytosol] + Pyruvate [cytosol]
   Genes: CLV79_RS09550 [WP_085896321_1]

92. D-ribose transport via ABC system (periplasm) (RIBabcpp), EC 3.6.3.17
   ATP [cytosol] + H2O [cytosol] + D-Ribose [periplasm] -> ADP [cytosol] + H+ [cytosol] + Phosphate [cytosol] + D-Ribose [cytosol]
   Genes: CLV79_RS12070 [WP_085896828_1] and CLV79_RS12075 [WP_085896829_1] and CLV79_RS17500 [WP_085897891_1]

93. Salmochelin S4 transport via ABC system periplasm (SALCHS4abcpp)
   ATP [cytosol] + H2O [cytosol] + Salmochelin-S4 [cytosol] -> ADP [cytosol] + H+ [cytosol] + Phosphate [cytosol] + Salmochelin-S4 [periplasm]
   Genes: CLV79_RS00270 [WP_085895391_1]

94. L-serine reversible transport via proton symport (periplasm) (SERt2rpp)
   H+ [periplasm] + L-Serine [periplasm] <-> H+ [cytosol] + L-Serine [cytosol]

95. Sulfoacetate transport via ABC system (periplasm) (SULFACabcpp)
   ATP [cytosol] + H2O [cytosol] + Sulfoacetate [periplasm] -> ADP [cytosol] + H+ [cytosol] + Phosphate [cytosol] + Sulfoacetate [cytosol]

96. D Tartrate facilitated transport periplasm (TARTRDtpp)
   D-tartrate [periplasm] <-> D-tartrate [cytosol]

97. Taurine transport via ABC system (periplasm) (TAURabcpp), EC 3.6.3.36
   ATP [cytosol] + H2O [cytosol] + Taurine [periplasm] -> ADP [cytosol] + H+ [cytosol] + Phosphate [cytosol] + Taurine [cytosol]
   Genes: CLV79_RS09265 [WP_085896371_1] and CLV79_RS09260 [WP_085896372_1] and tauA [WP_085896373_1]

98. UHBZ1t LPAREN pp RPAREN (UHBZ1t_pp)
   H+ [periplasm] + 4-Hydroxybenzoate [periplasm] <-> 4-Hydroxybenzoate [cytosol] + H+ [cytosol]

99. Urea transport via facilitate diffusion (periplasm) (UREAtpp)
   Urea [periplasm] <-> Urea [cytosol]

100. L-valine transport via ABC system (periplasm) (VALabcpp)
   ATP [cytosol] + H2O [cytosol] + L-Valine [periplasm] -> ADP [cytosol] + H+ [cytosol] + Phosphate [cytosol] + L-Valine [cytosol]
   Genes: (CLV79_RS02565 [WP_085894954_1] and CLV79_RS02560 [WP_085894955_1] and CLV79_RS02555 [WP_085894956_1] and CLV79_RS02550 [WP_085894957_1]) or (CLV79_RS15130 [WP_085894864_1] and CLV79_RS15125 [WP_085894865_1] and CLV79_RS03775 [WP_085895657_1] and CLV79_RS03780 [WP_085895658_1] and CLV79_RS10220 [WP_085896609_1]) or (CLV79_RS03760 [WP_085895655_1] and CLV79_RS03765 [WP_085895656_1] and CLV79_RS03775 [WP_085895657_1] and CLV79_RS03780 [WP_085895658_1] and CLV79_RS03770 [WP_085895894_1])

101. L-arginine transport via ABC system (periplasm) (ARGabcpp), EC 3.6.3.21
   ATP [cytosol] + H2O [cytosol] + L-Arginine [periplasm] -> ADP [cytosol] + L-Arginine [cytosol] + H+ [cytosol] + Phosphate [cytosol]
   Genes: CLV79_RS02565 [WP_085894954_1] and CLV79_RS02560 [WP_085894955_1] and CLV79_RS02555 [WP_085894956_1] and CLV79_RS02550 [WP_085894957_1]

102. L-arginine transport out via proton antiport (cytoplasm to periplasm) (ARGt3pp)
   L-Arginine [cytosol] + H+ [periplasm] -> H+ [cytosol] + L-Arginine [periplasm]
   Genes: CLV79_RS06405 [WP_085894510_1]

103. L-cysteine uptake via ABC system (periplasm) (CYSabcpp), EC 3.6.3.21
   ATP [cytosol] + H2O [cytosol] + L-Cysteine [periplasm] -> ADP [cytosol] + L-Cysteine [cytosol] + H+ [cytosol] + Phosphate [cytosol]
   Genes: CLV79_RS06805 [WP_085894438_1] and CLV79_RS06800 [WP_085894439_1] and CLV79_RS06795 [WP_085894440_1]

104. L-cysteine export via facilitated transport (CYStpp)
   L-Cysteine [cytosol] -> L-Cysteine [periplasm]
   Genes: CLV79_RS05295 [WP_085894710_1]

105. Spermidine transport via ABC system (periplasm) (SPMDabcpp), EC 3.6.3.31
   ATP [cytosol] + H2O [cytosol] + Spermidine [periplasm] -> ADP [cytosol] + H+ [cytosol] + Phosphate [cytosol] + Spermidine [cytosol]
   Genes: WP_085894601.1 and CLV79_RS05910 [WP_085894602_1] and CLV79_RS05905 [WP_085894603_1] and WP_085894604.1

106. Spermidine transport out via proton antiport (periplasm) (SPMDt3pp)
   Spermidine [cytosol] + H+ [periplasm] -> H+ [cytosol] + Spermidine [periplasm]
   Genes: CLV79_RS13935 [WP_085897239_1]

107. L-threonine efflux transport via proton antiport (periplasm) (THRt2pp)
   L-Threonine [cytosol] + H+ [periplasm] -> H+ [cytosol] + L-Threonine [periplasm]
   Genes: WP_085897119.1

108. L-threonine reversible transport via proton symport (periplasm) (THRt2rpp)
   H+ [periplasm] + L-Threonine [periplasm] <-> H+ [cytosol] + L-Threonine [cytosol]